AGORA2 Collinsella tanakaei YIT 12063: Histidine metabolism
Organism: Collinsella tanakaei YIT 12063
13 reactions and 13 genes.

1. ATP phosphoribosyltransferase (ATPPRT), EC 2.4.2.17
   ATP + 5-Phospho-alpha-D-ribose 1-diphosphate -> Diphosphate + 1-(5-Phosphoribosyl)-ATP  (cytosol)
   Genes: 742742.3.972_1.peg
   MetaNetX MNXR68424

2. phosphoribosyl-ATP pyrophosphatase (PRATPP), EC 3.6.1.31
   H2O + 1-(5-Phosphoribosyl)-ATP -> H+ + Diphosphate + 1-(5-Phosphoribosyl)-AMP  (cytosol)
   Genes: 742742.3.964_4.peg
   MetaNetX MNXR4426

3. phosphoribosyl-AMP cyclohydrolase (PRAMPC), EC 3.5.4.19
   H2O + 1-(5-Phosphoribosyl)-AMP -> 1-(5-Phosphoribosyl)-5-[(5-phosphoribosylamino)methylideneamino]imidazole-4-carboxamide  (cytosol)
   Genes: 742742.3.965_5.peg
   MetaNetX MNXR4424

4. 1-(5-phosphoribosyl)-5-[(5-phosphoribosylamino)methylideneamino)imidazole-4-carboxamide isomerase (PRMICI), EC 5.3.1.16
   1-(5-Phosphoribosyl)-5-[(5-phosphoribosylamino)methylideneamino]imidazole-4-carboxamide <-> 5-[(5-phospho-1-deoxyribulos-1-ylamino)methylideneamino]-1-(5-phosphoribosyl)imidazole-4-carboxamide  (cytosol)
   Genes: 742742.3.967_6.peg
   MetaNetX MNXR4439

5. Imidazole-glycerol-3-phosphate synthase (IG3PS), EC 2.4.2.-
   L-glutamine + 5-[(5-phospho-1-deoxyribulos-1-ylamino)methylideneamino]-1-(5-phosphoribosyl)imidazole-4-carboxamide -> 5-Amino-1-(5-Phospho-D-ribosyl)imidazole-4-carboxamide + D-erythro-1-(Imidazol-4-yl)glycerol 3-phosphate + L-glutamate + H+  (cytosol)
   Genes: 742742.3.968_7.peg
   MetaNetX MNXR31741

6. imidazoleglycerol-phosphate dehydratase (IGPDH), EC 4.2.1.19
   D-erythro-1-(Imidazol-4-yl)glycerol 3-phosphate -> H2O + 3-(Imidazol-4-yl)-2-oxopropyl phosphate  (cytosol)
   Genes: 742742.3.969_8.peg
   MetaNetX MNXR3090

7. Histidinol-phosphate aminotransferase (EC 2.6.1.9) (HSTPTr)
   2-Oxoglutarate + L-Histidinol phosphate <-> L-glutamate + 3-(Imidazol-4-yl)-2-oxopropyl phosphate  (cytosol)
   Genes: 742742.3.970_9.peg
   MetaNetX MNXR31722

8. formimidoylglutamase (FGLU), EC 3.5.3.8
   N-Formimidoyl-L-glutamate + H2O + H+ -> Formamide + L-glutamate  (cytosol)
   Genes: g.27481.CDS.1771
   MetaNetX MNXR33152

9. histidinol-phosphatase (HISTP), EC 3.1.3.15
   H2O + L-Histidinol phosphate -> L-Histidinol + phosphate  (cytosol)
   Genes: 742742.3.794_11.peg or 742742.3.961_11.peg
   MetaNetX MNXR2969

10. histidinol dehydrogenase (HISTD), EC 1.1.1.23
   H2O + L-Histidinol + 2 NAD+ -> 3 H+ + L-histidine + 2 NADH  (cytosol)
   Genes: 742742.3.971_15.peg
   MetaNetX MNXR2968

11. Histidine Decarboxylase (HISDC), EC 4.1.1.22, 4.1.1.28
   H+ + L-histidine -> CO2 + Histamine  (cytosol)
   Genes: g.27481.CDS.911
   Rhea 20843; KEGG R01167; MetaNetX MNXR100581

12. L-histidinol:NAD+ oxidoreductase (HISTDOX)
   L-Histidinol + NAD+ <-> H+ + L-Histidinal + NADH  (cytosol)
   Genes: g.27481.CDS.1847 or g.27481.CDS.1847
   MetaNetX MNXR58251

13. L-histidinal:NAD+ oxidoreductase (HISTLOX)
   H2O + L-Histidinal + NAD+ -> 2 H+ + L-histidine + NADH  (cytosol)
   Genes: g.27481.CDS.1847 or g.27481.CDS.1847
   MetaNetX MNXR59227